Lipoprotein biosynthesis (diacylglyceryl transfer) in Micromonospora polyrhachis

Class: Protein modification. Proteins placed by automatic annotation (unreviewed entries).

Member: phosphatidylglycerol--prolipoprotein diacylglyceryl transferase (EC 2.5.1.145). Genes: lgt (FHR38_005090, A0A7W7SUS4)
  L-cysteinyl-[prolipoprotein] + a 1,2-diacyl-sn-glycero-3-phospho-(1'-sn-glycerol) = an S-1,2-diacyl-sn-glyceryl-L-cysteinyl-[prolipoprotein] + sn-glycerol 1-phosphate + H(+) [RHEA:56712]
